A KEGG organism pathway
Organism: Trachymyrmex cornetzi (Eukaryotes > Animals > Insects > Hymenoptera)
The steps and any description are KEGG's general ones. This genome's genes are matched to them by orthology.
Only part of this genome's gene assignments is listed here.

## Reactions
  4-Hydroxybenzoate + all-trans-Polyprenyl diphosphate => 4-Hydroxy-3-polyprenylbenzoate. all-trans-Polyprenyl diphosphate + 4-Hydroxybenzoate <=> 4-Hydroxy-3-polyprenylbenzoate + Diphosphate (R05000, EC 2.5.1.39). Catalysed by 4-hydroxybenzoate polyprenyltransferase: Coq2 (108758621).
  3-Methoxy-4-hydroxy-5-polyprenylbenzoate => 2-Polyprenyl-6-methoxyphenol. 3-Methoxy-4-hydroxy-5-polyprenylbenzoate <=> 2-Polyprenyl-6-methoxyphenol + CO2 (R08772, EC 4.1.1.130). Catalysed by 4-hydroxy-3-methoxy-5-polyprenylbenzoate decarboxylase: 108761519.
  2-Methoxy-6-all-trans-polyprenyl-1,4-benzoquinol => 5-Methoxy-2-methyl-3-(all-trans-polyprenyl)benzene-1,4-diol. S-Adenosyl-L-methionine + 2-Methoxy-6-all-trans-polyprenyl-1,4-benzoquinol <=> S-Adenosyl-L-homocysteine + 5-Methoxy-2-methyl-3-(all-trans-polyprenyl)benzene-1,4-diol (R09737, EC 2.1.1.201). Catalysed by 2-methoxy-6-polyprenyl-1,4-benzoquinol methylase: Coq5 (108765246).
  Phylloquinol => Vitamin K1 epoxide. Gla protein + Vitamin K1 epoxide + H2O <=> Gla protein precursor + Phylloquinol + CO2 + Oxygen (R05144, EC 4.1.1.90). Catalysed by vitamin K-dependent gamma-carboxylase: GC (108764828).
  Vitamin K1 epoxide => Phylloquinone. Phylloquinone + Oxidized dithiothreitol + H2O <=> Vitamin K1 epoxide + Dithiothreitol (R03511, EC 1.17.4.4). Catalysed by vitamin-K-epoxide reductase (warfarin-sensitive): Vkor (108758015).
  Menaquinol => 2,3-Epoxymenaquinone. 2,3-Epoxymenaquinone + Gla protein + H2O <=> Menaquinol + Gla protein precursor + CO2 + Oxygen (R09991, EC 4.1.1.90). Catalysed by vitamin K-dependent gamma-carboxylase: GC.
  2,3-Epoxymenaquinone => Menaquinone. 2,3-Epoxymenaquinone + Dithiothreitol <=> Menaquinone + Oxidized dithiothreitol + H2O (R09992, EC 1.17.4.4). Catalysed by vitamin-K-epoxide reductase (warfarin-sensitive): Vkor.
  L-Tyrosine => 3-(4-Hydroxyphenyl)pyruvate. L-Tyrosine + 2-Oxoglutarate <=> 3-(4-Hydroxyphenyl)pyruvate + L-Glutamate (R00734, EC 2.6.1.5). Catalysed by tyrosine aminotransferase: Tat (108764574).
  2-Polyprenyl-6-methoxy-1,4-benzoquinone + S-Adenosyl-L-methionine <=> 2-Polyprenyl-3-methyl-6-methoxy-1,4-benzoquinone + S-Adenosyl-L-homocysteine (R08774). Catalysed by 2-methoxy-6-polyprenyl-1,4-benzoquinol methylase: Coq5.

Name of this pathway: Ubiquinone and other terpenoid-quinone biosynthesis - Trachymyrmex cornetzi
KEGG pathway tcz00130
Class: Metabolism > Metabolism of cofactors and vitamins

Ubiquinone (UQ), also called coenzyme Q, and plastoquinone (PQ) are electron carriers in oxidative phosphorylation and photosynthesis, respectively. The quinoid nucleus of ubiquinone is derived from the shikimate pathway; 4-hydroxybenzoate is directly formed from chorismate in bacteria, while it can be formed from either chorismate or tyrosine in yeast. The following biosynthesis of terpenoid moiety involves reactions of prenylation, decarboxylation, and three hydroxylations alternating with three methylations. The order of these reactions are somewhat different between bacteria and yeast. Phylloquinone (vitamin K1), menaquinone (vitamin K2), and tocopherol (vitamin E) are fat-soluble vitamins. Phylloquinone is a compound present in all photosynthetic plants serving as a cofactor for photosystem I-mediated electron transport. Menaquinone is an obligatory component of the electron-transfer pathway in bacteria.
